Organism: Penicillium vulpinum. Proteins placed by automatic annotation (unreviewed entries).

Member: UDP-N-acetylglucosamine--dolichyl-phosphate N-acetylglucosaminephosphotransferase (EC 2.7.8.15). Genes: PENVUL_c007G04479 (A0A1V6S6B2)
  a di-trans,poly-cis-dolichyl phosphate + UDP-N-acetyl-alpha-D-glucosamine = an N-acetyl-alpha-D-glucosaminyl-diphospho-di-trans,poly-cis-dolichol + UMP [RHEA:13289]
Member: dolichyldiphosphatase (EC 3.6.1.43). Genes: PENVUL_c129G05460 (A0A1V6R007)
  a di-trans,poly-cis-dolichyl diphosphate + H2O = a di-trans,poly-cis-dolichyl phosphate + phosphate + H(+) [RHEA:14385]
Member: dolichyl-phosphate-mannose--protein mannosyltransferase (EC 2.4.1.109). Genes: PENVUL_c076G04891 (A0A1V6R8M3), PENVUL_c006G09088 (A0A1V6S6V5)
  a di-trans,poly-cis-dolichyl beta-D-mannosyl phosphate + L-seryl-[protein] = 3-O-(alpha-D-mannosyl)-L-seryl-[protein] + a di-trans,poly-cis-dolichyl phosphate + H(+) [RHEA:17377]
  a di-trans,poly-cis-dolichyl beta-D-mannosyl phosphate + L-threonyl-[protein] = 3-O-(alpha-D-mannosyl)-L-threonyl-[protein] + a di-trans,poly-cis-dolichyl phosphate + H(+) [RHEA:53396]
Member: dolichyl-phosphate beta-D-mannosyltransferase (EC 2.4.1.83). Genes: PENVUL_c021G04194 (A0A1V6RVZ6)
  a di-trans,poly-cis-dolichyl phosphate + GDP-alpha-D-mannose = a di-trans,poly-cis-dolichyl beta-D-mannosyl phosphate + GDP [RHEA:21184]
Member: dolichyl-diphosphooligosaccharide--protein glycotransferase (EC 2.4.99.18). Genes: PENVUL_c014G01280 (A0A1V6S0K3)
  a di-trans,poly-cis-dolichyl diphosphooligosaccharide + L-asparaginyl-[protein] = N(4)-(oligosaccharide-(1->4)-N-acetyl-beta-D-glucosaminyl-(1->4)-N-acetyl-beta-D-glucosaminyl)-L-asparaginyl-[protein] + a di-trans,poly-cis-dolichyl diphosphate + H(+) [RHEA:22980]
Member: GDP-Man:Man1GlcNAc2-PP-dolichol alpha-1,3-mannosyltransferase (EC 2.4.1.132); GDP-Man:Man2GlcNAc2-PP-dolichol alpha-1,6-mannosyltransferase (EC 2.4.1.257). Genes: PENVUL_c004G01969 (A0A1V6S961)
  a beta-D-Man-(1->4)-beta-D-GlcNAc-(1->4)-alpha-D-GlcNAc-diphospho-di-trans,poly-cis-dolichol + GDP-alpha-D-mannose = an alpha-D-Man-(1->3)-beta-D-Man-(1->4)-beta-D-GlcNAc-(1->4)-alpha-D-GlcNAc-diphospho-di-trans,poly-cis-dolichol + GDP + H(+) [RHEA:29515]
  an alpha-D-Man-(1->3)-beta-D-Man-(1->4)-beta-D-GlcNAc-(1->4)-alpha-D-GlcNAc-diphospho-di-trans,poly-cis-dolichol + GDP-alpha-D-mannose = an alpha-D-Man-(1->3)-[alpha-D-Man-(1->6)]-beta-D-Man-(1->4)-beta-D-GlcNAc-(1->4)-alpha-D-GlcNAc-diphospho-di-trans,poly-cis-dolichol + GDP + H(+) [RHEA:29519]
Member: GDP-Man:Man3GlcNAc2-PP-dolichol alpha-1,2-mannosyltransferase (EC 2.4.1.131). Genes: PENVUL_c010G07184 (A0A1V6S380)
  an alpha-D-Man-(1->3)-[alpha-D-Man-(1->6)]-beta-D-Man-(1->4)-beta-D-GlcNAc-(1->4)-alpha-D-GlcNAc-diphospho-di-trans,poly-cis-dolichol + 2 GDP-alpha-D-mannose = an alpha-D-Man-(1->2)-alpha-D-Man-(1->2)-alpha-D-Man-(1->3)-[alpha-D-Man-(1->6)]-beta-D-Man-(1->4)-beta-D-GlcNAc-(1->4)-alpha-D-GlcNAc-diphospho-di-trans,poly-cis-dolichol + 2 GDP + 2 H(+) [RHEA:29523]
Member: dolichyl-P-Man:Man5GlcNAc2-PP-dolichol alpha-1,3-mannosyltransferase (EC 2.4.1.258). Genes: PENVUL_c004G01891 (A0A1V6S8X6)
  an alpha-D-Man-(1->2)-alpha-D-Man-(1->2)-alpha-D-Man-(1->3)-[alpha-D-Man-(1->6)]-beta-D-Man-(1->4)-beta-D-GlcNAc-(1->4)-alpha-D-GlcNAc-diphospho-di-trans,poly-cis-dolichol + a di-trans,poly-cis-dolichyl beta-D-mannosyl phosphate = an alpha-D-Man-(1->2)-alpha-D-Man-(1->2)-alpha-D-Man-(1->3)-[alpha-D-Man-(1->3)-alpha-D-Man-(1->6)]-beta-D-Man-(1->4)-beta-D-GlcNAc-(1->4)-alpha-D-GlcNAc-diphospho-di-trans,poly-cis-dolichol + a di-trans,poly-cis-dolichyl phosphate + H(+) [RHEA:29527]
Member: dolichyl-P-Man:Man7GlcNAc2-PP-dolichol alpha-1,6-mannosyltransferase (EC 2.4.1.260). Genes: PENVUL_c008G08251 (A0A1V6S465)
  an alpha-D-Man-(1->2)-alpha-D-Man-(1->2)-alpha-D-Man-(1->3)-[alpha-D-Man-(1->2)-alpha-D-Man-(1->3)-alpha-D-Man-(1->6)]-beta-D-Man-(1->4)-beta-D-GlcNAc-(1->4)-alpha-D-GlcNAc-diphospho-di-trans,poly-cis-dolichol + a di-trans,poly-cis-dolichyl beta-D-mannosyl phosphate = an alpha-D-Man-(1->2)-alpha-D-Man-(1->2)-alpha-D-Man-(1->3)-[alpha-D-Man-(1->2)-alpha-D-Man-(1->3)-[alpha-D-Man-(1->6)]-alpha-D-Man-(1->6)]-beta-D-Man-(1->4)-beta-D-GlcNAc-(1->4)-alpha-D-GlcNAc-diphospho-di-trans,poly-cis-dolichol + a di-trans,poly-cis-dolichyl phosphate + H(+) [RHEA:29535]
Member: dolichyl-P-Glc:Glc2Man9GlcNAc2-PP-dolichol alpha-1,2-glucosyltransferase (EC 2.4.1.256). Genes: PENVUL_c007G06787 (A0A1V6S552)
  an alpha-D-Glc-(1->3)-alpha-D-Glc-(1->3)-alpha-D-Man-(1->2)-alpha-D-Man-(1->2)-alpha-D-Man-(1->3)-[alpha-D-Man-(1->2)-alpha-D-Man-(1->3)-[alpha-D-Man-(1->2)-alpha-D-Man-(1->6)]-alpha-D-Man-(1->6)]-beta-D-Man-(1->4)-beta-D-GlcNAc-(1->4)-alpha-D-GlcNAc-diphospho-di-trans,poly-cis-dolichol + a di-trans,poly-cis-dolichyl beta-D-glucosyl phosphate = a alpha-D-Glc-(1->2)-alpha-D-Glc-(1->3)-alpha-D-Glc-(1->3)-alpha-D-Man-(1->2)-alpha-D-Man-(1->2)-alpha-D-Man-(1->3)-[alpha-D-Man-(1->2)-alpha-D-Man-(1->3)-[alpha-D-Man-(1->2)-alpha-D-Man-(1->6)]-alpha-D-Man-(1->6)]-beta-D-Man-(1->4)-beta-D-GlcNAc-(1->4)-alpha-D-GlcNAc-diphospho-di-trans,poly-cis-dolichol + a di-trans,poly-cis-dolichyl phosphate + H(+) [RHEA:29543]
Member: dolichyl-P-Glc:Glc1Man9GlcNAc2-PP-dolichol alpha-1,3-glucosyltransferase (EC 2.4.1.265). Genes: PENVUL_c033G05740 (A0A1V6RSS9)
  an alpha-D-Glc-(1->3)-alpha-D-Man-(1->2)-alpha-D-Man-(1->2)-alpha-D-Man-(1->3)-[alpha-D-Man-(1->2)-alpha-D-Man-(1->3)-[alpha-D-Man-(1->2)-alpha-D-Man-(1->6)]-alpha-D-Man-(1->6)]-beta-D-Man-(1->4)-beta-D-GlcNAc-(1->4)-alpha-D-GlcNAc-diphospho-di-trans,poly-cis-dolichol + a di-trans,poly-cis-dolichyl beta-D-glucosyl phosphate = an alpha-D-Glc-(1->3)-alpha-D-Glc-(1->3)-alpha-D-Man-(1->2)-alpha-D-Man-(1->2)-alpha-D-Man-(1->3)-[alpha-D-Man-(1->2)-alpha-D-Man-(1->3)-[alpha-D-Man-(1->2)-alpha-D-Man-(1->6)]-alpha-D-Man-(1->6)]-beta-D-Man-(1->4)-beta-D-GlcNAc-(1->4)-alpha-D-GlcNAc-diphospho-di-trans,poly-cis-dolichol + a di-trans,poly-cis-dolichyl phosphate + H(+) [RHEA:31307]
Member: ditrans,polycis-polyprenyl diphosphate synthase [(2E,6E)-farnesyl diphosphate specific] (EC 2.5.1.87). Genes: PENVUL_c017G03475 (A0A1V6RYL7)
  n isopentenyl diphosphate + (2E,6E)-farnesyl diphosphate = a di-trans,poly-cis-polyprenyl diphosphate + n diphosphate [RHEA:53008]
Member: dolichyl-phosphate-mannose--protein mannosyltransferase (EC 2.4.1.109). Genes: PENVUL_c014G05486 (A0A1V6RZE9)
  a di-trans,poly-cis-dolichyl beta-D-mannosyl phosphate + L-threonyl-[protein] = 3-O-(alpha-D-mannosyl)-L-threonyl-[protein] + a di-trans,poly-cis-dolichyl phosphate + H(+) [RHEA:53396]
  a di-trans,poly-cis-dolichyl beta-D-mannosyl phosphate + L-seryl-[protein] = 3-O-(alpha-D-mannosyl)-L-seryl-[protein] + a di-trans,poly-cis-dolichyl phosphate + H(+) [RHEA:17377]
Member: mannosyl-oligosaccharide 1,2-alpha-mannosidase (EC 3.2.1.113). Genes: PENVUL_c041G01301 (A0A1V6RJV5), PENVUL_c011G05959 (A0A1V6S276)
  N(4)-(alpha-D-Man-(1->2)-alpha-D-Man-(1->2)-alpha-D-Man-(1->3)-[alpha-D-Man-(1->2)-alpha-D-Man-(1->3)-[alpha-D-Man-(1->2)-alpha-D-Man-(1->6)]-alpha-D-Man-(1->6)]-beta-D-Man-(1->4)-beta-D-GlcNAc-(1->4)-beta-D-GlcNAc)-L-asparaginyl-[protein] (N-glucan mannose isomer 9A1,2,3B1,2,3) + 4 H2O = N(4)-(alpha-D-Man-(1->3)-[alpha-D-Man-(1->3)-[alpha-D-Man-(1->6)]-alpha-D-Man-(1->6)]-beta-D-Man-(1->4)-beta-D-GlcNAc-(1->4)-beta-D-GlcNAc)-L-asparaginyl-[protein] (N-glucan mannose isomer 5A1,2) + 4 beta-D-mannose [RHEA:56008]
  N(4)-(alpha-D-Man-(1->2)-alpha-D-Man-(1->2)-alpha-D-Man-(1->3)-[alpha-D-Man-(1->3)-[alpha-D-Man-(1->2)-alpha-D-Man-(1->6)]-alpha-D-Man-(1->6)]-beta-D-Man-(1->4)-beta-D-GlcNAc-(1->4)-beta-D-GlcNAc)-L-asparaginyl-[protein] (N-glucan mannose isomer 8A1,2,3B1,3) + 3 H2O = N(4)-(alpha-D-Man-(1->3)-[alpha-D-Man-(1->3)-[alpha-D-Man-(1->6)]-alpha-D-Man-(1->6)]-beta-D-Man-(1->4)-beta-D-GlcNAc-(1->4)-beta-D-GlcNAc)-L-asparaginyl-[protein] (N-glucan mannose isomer 5A1,2) + 3 beta-D-mannose [RHEA:56028]
Member: mannosyl-oligosaccharide 1,2-alpha-mannosidase (EC 3.2.1.113). Genes: PENVUL_c037G01722 (A0A1V6RM91)
  N(4)-(alpha-D-Man-(1->2)-alpha-D-Man-(1->2)-alpha-D-Man-(1->3)-[alpha-D-Man-(1->3)-[alpha-D-Man-(1->2)-alpha-D-Man-(1->6)]-alpha-D-Man-(1->6)]-beta-D-Man-(1->4)-beta-D-GlcNAc-(1->4)-beta-D-GlcNAc)-L-asparaginyl-[protein] (N-glucan mannose isomer 8A1,2,3B1,3) + 3 H2O = N(4)-(alpha-D-Man-(1->3)-[alpha-D-Man-(1->3)-[alpha-D-Man-(1->6)]-alpha-D-Man-(1->6)]-beta-D-Man-(1->4)-beta-D-GlcNAc-(1->4)-beta-D-GlcNAc)-L-asparaginyl-[protein] (N-glucan mannose isomer 5A1,2) + 3 beta-D-mannose [RHEA:56028]
  N(4)-(alpha-D-Man-(1->2)-alpha-D-Man-(1->2)-alpha-D-Man-(1->3)-[alpha-D-Man-(1->2)-alpha-D-Man-(1->3)-[alpha-D-Man-(1->2)-alpha-D-Man-(1->6)]-alpha-D-Man-(1->6)]-beta-D-Man-(1->4)-beta-D-GlcNAc-(1->4)-beta-D-GlcNAc)-L-asparaginyl-[protein] (N-glucan mannose isomer 9A1,2,3B1,2,3) + 4 H2O = N(4)-(alpha-D-Man-(1->3)-[alpha-D-Man-(1->3)-[alpha-D-Man-(1->6)]-alpha-D-Man-(1->6)]-beta-D-Man-(1->4)-beta-D-GlcNAc-(1->4)-beta-D-GlcNAc)-L-asparaginyl-[protein] (N-glucan mannose isomer 5A1,2) + 4 beta-D-mannose [RHEA:56008]
Member: polyprenal reductase (EC 1.3.1.94). Genes: PENVUL_c003G03446 (A0A1V6S9R2)
  a di-trans,poly-cis-dolichal + NADP(+) = a di-trans,poly-cis-polyprenal + NADPH + H(+) [RHEA:80727]
Other members. Genes: PENVUL_c092G06581 (A0A1V6R4R4), PENVUL_c048G07361 (A0A1V6RFT3), PENVUL_c023G01818 (A0A1V6RVC3), PENVUL_c013G08123 (A0A1V6S0H3), PENVUL_c008G09005 (A0A1V6S4E3), PENVUL_c007G02950 (A0A1V6S5C9), PENVUL_c005G02081 (A0A1V6S752), PENVUL_c003G04978 (A0A1V6SAA5), PENVUL_c003G06712 (A0A1V6SAM2), PENVUL_c002G06313 (A0A1V6SBL0), PENVUL_c001G02164 (A0A1V6SEX6)

Pathway: protein glycosylation (protein modification) in Penicillium vulpinum.
